Target: A6HUD3
Organism: Rattus norvegicus (translated from human by orthology)
Evidence: text mining, prediction, high-throughput screens or automatic expansion of pathway diagrams; not curated as such by hand
Identifier: A6HUD3

Text-mined or predicted regulation:
Transcription factors without a cited paper, each regulates transcription of A6HUD3: A0A8I5ZMQ8, A6IHU9, Foxa1, Gata3, Tal1, Tfap2c [PAZAR, DoRothEA confidence D]; Nr5a2 [ReMap, DoRothEA confidence D]